Protein homeostasis > proteolysis > threonine-type peptidase activities
Lotus japonicus, MapMan bin assignment (PLAZA 5.0)

Identifier: 19.4.4
Parent bin: Protein homeostasis > proteolysis
Child terms with annotated genes: Protein homeostasis > proteolysis > threonine-type peptidase activities > T3-class gamma-glutamyl transpeptidase (GGT) (2)

Protein homeostasis > proteolysis > threonine-type peptidase activities > T3-class gamma-glutamyl transpeptidase (GGT) (2):
- Lj2g0017322
- Lj6g0012391
